EMBL GEMs Kordiimonas lacus S3 22: Vitamins and Cofactor Biosynthesis
Organism: Kordiimonas lacus S3 22
6 reactions and 4 genes.
The model file names no subsystems; reactions are grouped by the subsystem or pathway that their identifiers have in BiGG, VMH, KEGG or MetaCyc, so a group may be only a fragment of its pathway.

reaction | equation | compartment | EC | gene rule | PMID
ACPS: Acyl Carrier Protein Synthase | CoA + H2O -> 2 H+ + Pantetheine 4'-phosphate + Adenosine 3',5'-bisphosphate | cytosol | 3.6.1.- | WP_068305076.1 | -
CPPPGOAN2: Oxygen Independent coproporphyrinogen-III oxidase | 2 S-Adenosyl-L-methionine + Coproporphyrinogen III + 2 NADPH + 2 Ferredoxin (oxidized form 4:2) -> 2 CO2 + 2 5'-Deoxyadenosine + 2 H+ + 2 L-Methionine + 2 NADP+ + Protoporphyrinogen IX + 2 Ferredoxin (reduced form 4:2) | cytosol | - | WP_068308706.1 | -
HMPK2: Hydroxymethylpyrimidine kinase (CTP) | 4-Amino-5-hydroxymethyl-2-methylpyrimidine + CTP -> 4-Amino-2-methyl-5-phosphomethylpyrimidine + CDP + H+ | cytosol | - | WP_068304952.1 | -
HMPK3: Hydroxymethylpyrimidine kinase (UTP) | 4-Amino-5-hydroxymethyl-2-methylpyrimidine + UTP -> 4-Amino-2-methyl-5-phosphomethylpyrimidine + H+ + UDP | cytosol | - | WP_068304952.1 | -
HMPK4: Hydroxymethylpyrimidine kinase (GTP) | 4-Amino-5-hydroxymethyl-2-methylpyrimidine + GTP -> 4-Amino-2-methyl-5-phosphomethylpyrimidine + GDP + H+ | cytosol | - | WP_068304952.1 | -
PPNCL: Phosphopantothenate-cysteine ligase | D-4'-Phosphopantothenate + CTP + L-Cysteine -> N-((R)-4-Phosphopantothenoyl)-L-cysteine + CDP + H+ + Phosphate | cytosol | 6.3.2.5 | WP_068309254.1 | -